MapMan bin: Carbohydrate metabolism > sucrose metabolism > triose-phosphate translocation > triose phosphate:phosphate translocator
Species: Zostera marina
Database: MapMan bin assignment (PLAZA 5.0)
Identifier: 3.1.1.1
Parent bin: Carbohydrate metabolism > sucrose metabolism > triose-phosphate translocation

Genes assigned to this bin (1):
- Zosma05g25620
